Prothrombin (F2, UniProt Q3MHK7)

Organism: Bos taurus
EC: 3.4.21.5

Reactions it takes part in
Prothrombin => Thrombin; catalysed by Prothrombinase complex

Function
Thrombin, which cleaves bonds after Arg and Lys, converts fibrinogen to fibrin and activates factors V, VII, VIII, XIII, and, in complex with thrombomodulin, protein C. Functions in blood homeostasis, inflammation and wound healing (By similarity).